Ligand: WNT16
Organism: Macaca mulatta

Receptors in cell-cell communication lists:
1. LRP5: listed by ConnectomeDB2025; inferred from the human pair; PMID 26861315